Organism: Cellulosilyticum lentocellum DSM 5427, genome GCF_000178835.2 (Clostridia); 4 of 8 orthologous groups of one pathway present.

- Rpe, Ribulose-5-phosphate 3-epimerase (COG0036; EC 5.1.3.1): CLOLE_RS09045 (WP_013656801.1, 220 aa)
  D-ribulose 5-phosphate = D-xylulose 5-phosphate
- RpiB, Ribose 5-phosphate isomerase B (COG0698; EC 5.3.1.6): CLOLE_RS10140 (WP_013657017.1, 212 aa), CLOLE_RS18470 (WP_013658642.1, 143 aa)
  aldehydo-D-ribose 5-phosphate = D-ribulose 5-phosphate
- TktA, Transketolase (COG0021; EC 2.2.1.1): CLOLE_RS03090 (WP_013655606.1, 658 aa), CLOLE_RS17490 (WP_013658442.1, 659 aa)
  D-sedoheptulose 7-phosphate + D-glyceraldehyde 3-phosphate = aldehydo-D-ribose 5-phosphate + D-xylulose 5-phosphate
- TalB, Transaldolase (COG0176; EC 2.2.1.2): CLOLE_RS03085 (WP_013655605.1, 217 aa)
  D-sedoheptulose 7-phosphate + D-glyceraldehyde 3-phosphate = D-erythrose 4-phosphate + beta-D-fructose 6-phosphate
Not found in this genome: Zwf (COG0364), Pgl (COG0363), Gnd (COG0362), RpiA (COG0120)

Pathway or system: Pentose phosphate pathway.
